Cellular respiration > oxidative phosphorylation > NADH dehydrogenase complex > non-core modules
Glycine max, MapMan bin assignment (PLAZA 5.0)

Identifier: 2.4.1.4
Parent bin: Cellular respiration > oxidative phosphorylation > NADH dehydrogenase complex
Child terms with annotated genes: Cellular respiration > oxidative phosphorylation > NADH dehydrogenase complex > non-core modules > alpha subcomplex (21); Cellular respiration > oxidative phosphorylation > NADH dehydrogenase complex > non-core modules > carbonic anhydrase component (gamma-CA) (4); Cellular respiration > oxidative phosphorylation > NADH dehydrogenase complex > non-core modules > component CAL (2); Cellular respiration > oxidative phosphorylation > NADH dehydrogenase complex > non-core modules > beta subcomplex (15); Cellular respiration > oxidative phosphorylation > NADH dehydrogenase complex > non-core modules > component NduFS4 (2); Cellular respiration > oxidative phosphorylation > NADH dehydrogenase complex > non-core modules > component NduFS5 (2); Cellular respiration > oxidative phosphorylation > NADH dehydrogenase complex > non-core modules > component NduFS6 (2); Cellular respiration > oxidative phosphorylation > NADH dehydrogenase complex > non-core modules > component NDUFC1 (2); Cellular respiration > oxidative phosphorylation > NADH dehydrogenase complex > non-core modules > component NDUFC2 (2); Cellular respiration > oxidative phosphorylation > NADH dehydrogenase complex > non-core modules > component P1 (2); Cellular respiration > oxidative phosphorylation > NADH dehydrogenase complex > non-core modules > component P2 (2)

Cellular respiration > oxidative phosphorylation > NADH dehydrogenase complex > non-core modules > alpha subcomplex (21):
LOC100527561, LOC100306515, Glyma.20G079400, LOC100526984, LOC100527451, LOC100816948, LOC100785256, LOC100789133, LOC100813454, LOC100500270, LOC100500489, LOC100499925, LOC100814371, LOC100795854, Glyma.02G198800, LOC100500566, LOC100791392, LOC100796585, Glyma.06G272300, LOC100499948, LOC100803217

Cellular respiration > oxidative phosphorylation > NADH dehydrogenase complex > non-core modules > carbonic anhydrase component (gamma-CA) (4):
- LOC100777972 (gamma carbonic anhydrase 1, mitochondrial)
- LOC100782403 (gamma carbonic anhydrase 1, mitochondrial)
- LOC100794184 (gamma carbonic anhydrase 1, mitochondrial)
- LOC100805278 (uncharacterized LOC100805278)

Cellular respiration > oxidative phosphorylation > NADH dehydrogenase complex > non-core modules > component CAL (2):
LOC100805621 LOC100818678

Cellular respiration > oxidative phosphorylation > NADH dehydrogenase complex > non-core modules > beta subcomplex (15):
LOC100500620, LOC100817993, LOC100526869, LOC100305691, LOC100811405, LOC100527776, LOC100305723, LOC100819728, LOC100306514, LOC100306452, LOC100306283, LOC100499749, LOC100306111, LOC100499828, LOC100306450

Cellular respiration > oxidative phosphorylation > NADH dehydrogenase complex > non-core modules > component NduFS4 (2):
LOC100306371, LOC100526873

Cellular respiration > oxidative phosphorylation > NADH dehydrogenase complex > non-core modules > component NduFS5 (2):
- LOC100306303 (NADH dehydrogenase [ubiquinone] iron-sulfur protein 5-B)
- LOC100527389 (NADH dehydrogenase [ubiquinone] iron-sulfur protein 5-B)

Cellular respiration > oxidative phosphorylation > NADH dehydrogenase complex > non-core modules > component NduFS6 (2):
LOC100305499, LOC100500382

Cellular respiration > oxidative phosphorylation > NADH dehydrogenase complex > non-core modules > component NDUFC1 (2):
LOC100306629, LOC100795291

Cellular respiration > oxidative phosphorylation > NADH dehydrogenase complex > non-core modules > component NDUFC2 (2):
LOC100306078, LOC100778929

Cellular respiration > oxidative phosphorylation > NADH dehydrogenase complex > non-core modules > component P1 (2):
- LOC100798702 (uncharacterized LOC100798702)
- LOC100527551 (uncharacterized LOC100527551)

Cellular respiration > oxidative phosphorylation > NADH dehydrogenase complex > non-core modules > component P2 (2):
LOC100500340, LOC100782407
